UMP biosynthesis via de novo pathway in Terrimesophilobacter mesophilus

Class: Pyrimidine metabolism. Proteins placed by automatic annotation (unreviewed entries).

Sub-pathway: (S)-dihydroorotate from bicarbonate
Step 1 of 3: carbamoyl-phosphate synthase (glutamine-hydrolyzing) (EC 6.3.5.5); glutaminase (EC 3.5.1.2). Genes: carA (E3N84_01080, A0A4R8V6R0)
  hydrogencarbonate + L-glutamine + 2 ATP + H2O = carbamoyl phosphate + L-glutamate + 2 ADP + phosphate + 2 H(+) [RHEA:18633]
  L-glutamine + H2O = L-glutamate + NH4(+) [RHEA:15889]
Step 1 of 3: carbamoyl-phosphate synthase (glutamine-hydrolyzing) (EC 6.3.5.5); carbamoyl-phosphate synthase (ammonia) (EC 6.3.4.16). Genes: carB (E3N84_01085, A0A4R8V9X4)
  hydrogencarbonate + L-glutamine + 2 ATP + H2O = carbamoyl phosphate + L-glutamate + 2 ADP + phosphate + 2 H(+) [RHEA:18633]
  hydrogencarbonate + NH4(+) + 2 ATP = carbamoyl phosphate + 2 ADP + phosphate + 2 H(+) [RHEA:18029]
Step 2 of 3: aspartate carbamoyltransferase (EC 2.1.3.2). Genes: pyrB (E3N84_01065, A0A4V3I9A5)
  carbamoyl phosphate + L-aspartate = N-carbamoyl-L-aspartate + phosphate + H(+) [RHEA:20013]
Step 3 of 3: dihydroorotase (EC 3.5.2.3). Genes: pyrC (E3N84_01070, A0A4R8V7M0)
  (S)-dihydroorotate + H2O = N-carbamoyl-L-aspartate + H(+) [RHEA:24296]

Sub-pathway: orotate from (S)-dihydroorotate (quinone route)
Step 1 of 1: dihydroorotate dehydrogenase (quinone) (EC 1.3.5.2). Genes: pyrD (E3N84_01820, A0A4R8V7Y3)
  (S)-dihydroorotate + a quinone = orotate + a quinol [RHEA:30187]

Sub-pathway: UMP from orotate
Step 1 of 2: orotate phosphoribosyltransferase (EC 2.4.2.10). Genes: pyrE (E3N84_06935, A0A4R8V9E9)
  orotidine 5'-phosphate + diphosphate = orotate + 5-phospho-alpha-D-ribose 1-diphosphate [RHEA:10380]
Step 2 of 2: orotidine-5'-phosphate decarboxylase (EC 4.1.1.23). Genes: pyrF (E3N84_01090, A0A4R8V808)
  orotidine 5'-phosphate + H(+) = UMP + CO2 [RHEA:11596]
